One subsystem of Lelliottia_amnigena_S47_bc47__testmultiplegenomes_RAST_fbamodel_SEED_model (TheMEMOLab/SalmonMicrobialGenomeAtlas_SMGA), a genome-scale metabolic model of Lelliottia amnigena: 3 reactions and 6 genes.
The model file names no subsystems; reactions are grouped by the subsystem or pathway that their identifiers have in BiGG, VMH, KEGG or MetaCyc, so a group may be only a fragment of its pathway.

reaction | equation | compartment | EC | gene rule | PMID
Sedoheptulose 1,7-bisphosphate D-glyceraldehyde-3-phosphate-lyase | Sedoheptulose 1,7-bisphosphate <=> Glycerone-phosphate + D-Erythrose4-phosphate | cytosol_0 | 4.1.2.-, 4.1.2.13 | Lelliottia_amnigena_S47_bc47__testmultiplegenomes.RAST.CDS.4851 or Lelliottia_amnigena_S47_bc47__testmultiplegenomes.RAST.CDS.471 | -
D Fructose 6 phosphate D glyceraldehyde 3 phosphate glycolaldehyde transferase | D-fructose-6-phosphate + Glyceraldehyde3-phosphate <=> D-Xylulose5-phosphate + D-Erythrose4-phosphate | cytosol_0 | 2.2.1.1 | (Lelliottia_amnigena_S47_bc47__testmultiplegenomes.RAST.CDS.4848 or Lelliottia_amnigena_S47_bc47__testmultiplegenomes.RAST.CDS.205) or Lelliottia_amnigena_S47_bc47__testmultiplegenomes.RAST.CDS.309 | -
ATP:D-ribulose-5-phosphate 1-phosphotransferase | ATP + D-Ribulose5-phosphate => ADP + H+ + D-Ribulose 1,5-bisphosphate | cytosol_0 | 2.7.1.19 | Lelliottia_amnigena_S47_bc47__testmultiplegenomes.RAST.CDS.4347 | -

Subsystem: Carbon fixation in photosynthetic organisms